N(7)-methylguanine-tRNA biosynthesis in Phycomyces blakesleeanus NRRL 1555(-)

Class: tRNA modification. Proteins placed by automatic annotation (unreviewed entries).

Member: tRNA (guanine(46)-N(7))-methyltransferase (EC 2.1.1.33). Genes: TRM8 (PHYBLDRAFT_178456, A0A162WBP1)
  guanosine(46) in tRNA + S-adenosyl-L-methionine = N(7)-methylguanosine(46) in tRNA + S-adenosyl-L-homocysteine [RHEA:42708]
Other members. Genes: PHYBLDRAFT_66113 (A0A167L5Y6)
